Regulon: LOC103847294 targets
Species: Brassica rapa
Database: PlantRegMap
Product: zinc finger protein ZAT5
Method: promoter motif matches that lie in conserved elements or pass the FunTFBS conservation filter

Targets with a functional binding site (FunTFBS) (45):
LOC103828695, LOC103829163, LOC103860010, LOC103856389, LOC103831663, LOC103859273, LOC103873621, LOC103865395, LOC103856226, LOC103842242, LOC103847173, LOC103861644, LOC103870013, LOC103867328, LOC103850237, LOC103866052, LOC103871152, LOC103831884, LOC103859793, LOC103834157, LOC103867555, LOC103855887, LOC103861104, LOC103851690, LOC103863893,
LOC103868705, LOC103874651, LOC103840804, LOC103834671, LOC103841518, LOC103841895, LOC103840058, LOC103847172, LOC103851035, LOC103870846, LOC103856224, LOC103845035, LOC103839788, LOC103868505, LOC103845727, LOC103845730, LOC103875325, LOC103841347, LOC103867529, LOC103858092

Targets with a motif in a conserved element (470):
LOC103827598, LOC103827781, LOC103828415, LOC103828416, LOC103828506, LOC103828754, LOC103828968, LOC103829251, LOC103829311, LOC103829398, LOC103829410, LOC103829486, LOC103829613, LOC103829712, LOC103829748, LOC103830179, LOC103830198, LOC103830208, LOC103830227, LOC103830228, LOC103830373, LOC103830649, LOC103830923, LOC103830986, LOC103831089,
LOC103831172, LOC103831173, LOC103831260, LOC103831262, LOC103831360, LOC103831524, LOC103831608, LOC103831631, LOC103831956, LOC103832016, LOC103832341, LOC103832342, LOC103832458, LOC103832459, LOC103832474, LOC103832539, LOC103832756, LOC103832876, LOC103833000, LOC103833518, LOC103833698, LOC103833828, LOC103834151, LOC103834240, LOC103834265,
LOC103834294, LOC103834307, LOC103834331, LOC103834368, LOC103834554, LOC103834804, LOC103834813, LOC103835039, LOC103835103, LOC103835104, LOC103835152, LOC103835256, LOC103835304, LOC103835375, LOC103835400, LOC103835540, LOC103835618, LOC103835652, LOC103835749, LOC103835806, LOC103835822, LOC103835831, LOC103835930, LOC103836012, LOC103836017,
LOC103836027, LOC103836114, LOC103836266, LOC103836296, LOC103836329, LOC103836470, LOC103836471, LOC103836506, LOC103836508, LOC103836574, LOC103836626, LOC103836963, LOC103837175, LOC103837176, LOC103837187, LOC103837461, LOC103837537, LOC103837569, LOC103837660, LOC103837737, LOC103837740, LOC103837888, LOC103837927, LOC103838146, LOC103838645,
LOC103838684, LOC103838686, LOC103838910, LOC103839010, LOC103839020, LOC103839323, LOC103839353, LOC103839492, LOC103839504, LOC103839694, LOC103839760, LOC103839762, LOC103839821, LOC103840130, LOC103840136, LOC103840180, LOC103840184, LOC103840194, LOC103840329, LOC103840618, LOC103840695, LOC103840800, LOC103840831, LOC103841007, LOC103841009,
LOC103841338, LOC103841386, LOC103841390, LOC103841545, LOC103841598, LOC103841640, LOC103841642, LOC103841743, LOC103841766, LOC103841772, LOC103841784, LOC103841818, LOC103842344, LOC103842541, LOC103842666, LOC103842967, LOC103843011, LOC103843176, LOC103843177, LOC103843217, LOC103843262, LOC103843282, LOC103843317, LOC103843385, LOC103843411,
LOC103843516, LOC103843587, LOC103843773, LOC103843783, LOC103843825, LOC103843884, LOC103844017, LOC103844020, LOC103844063, LOC103844091, LOC103844092, LOC103844173, LOC103844176, LOC103844196, LOC103844198, LOC103844622, LOC103844635, LOC103844776, LOC103844944, LOC103845105, LOC103845156, LOC103845176, LOC103845573, LOC103845635, LOC103845639,
LOC103845758, LOC103845903, LOC103846281, LOC103846285, LOC103846289, LOC103846511, LOC103846661, LOC103846662, LOC103846756, LOC103846757, LOC103846797, LOC103846858, LOC103846859, LOC103846871, LOC103846874, LOC103846919, LOC103847145, LOC103847147, LOC103847189, LOC103847190, LOC103847192, LOC103847193, LOC103847316, LOC103847631, LOC103848188,
LOC103848868, LOC103849304, LOC103849393, LOC103849739, LOC103849866, LOC103850425, LOC103850756, LOC103851032, LOC103851097, LOC103851126, LOC103851184, LOC103851185, LOC103851333, LOC103851335, LOC103851571, LOC103851575, LOC103851720, LOC103851889, LOC103852020, LOC103852030, LOC103852304, LOC103852308, LOC103852442, LOC103852645, LOC103852648,
LOC103853017, LOC103853084, LOC103853086, LOC103853111, LOC103853190, LOC103853194, LOC103853209, LOC103853218, LOC103853229, LOC103853264, LOC103853282, LOC103853376, LOC103853419, LOC103853430, LOC103853473, LOC103853870, LOC103854157, LOC103854273, LOC103854565, LOC103854925, LOC103855102, LOC103855104, LOC103855105, LOC103855152, LOC103855252,
LOC103855337, LOC103855340, LOC103855452, LOC103855507, LOC103855619, LOC103855622, LOC103855758, LOC103855951, LOC103856073, LOC103856270, LOC103856324, LOC103856371, LOC103856468, LOC103856499, LOC103856510, LOC103856530, LOC103856667, LOC103856682, LOC103856859, LOC103856922, LOC103856923, LOC103856937, LOC103857602, LOC103857604, LOC103857641,
LOC103857649, LOC103857670, LOC103857704, LOC103857860, LOC103857867, LOC103858207, LOC103858280, LOC103858395, LOC103858418, LOC103858466, LOC103858523, LOC103858573, LOC103858581, LOC103858632, LOC103858669, LOC103858977, LOC103858981, LOC103859028, LOC103859116, LOC103859191, LOC103859192, LOC103859254, LOC103859286, LOC103859341, LOC103859468,
LOC103859710, LOC103859794, LOC103859797, LOC103859831, LOC103859905, LOC103860127, LOC103860247, LOC103860712, LOC103860715, LOC103860763, LOC103860846, LOC103860873, LOC103860891, LOC103860892, LOC103860903, LOC103860926, LOC103861006, LOC103861016, LOC103861020, LOC103861245, LOC103861246, LOC103861296, LOC103861496, LOC103861657, LOC103861678,
LOC103861798, LOC103862021, LOC103862117, LOC103862383, LOC103862435, LOC103862450, LOC103862465, LOC103863478, LOC103863625, LOC103863721, LOC103863767, LOC103863965, LOC103863989, LOC103864110, LOC103864146, LOC103864153, LOC103864154, LOC103864167, LOC103864263, LOC103864265, LOC103864463, LOC103864503, LOC103864604, LOC103864748, LOC103864891,
LOC103864984, LOC103865074, LOC103865236, LOC103865294, LOC103865336, LOC103865345, LOC103865463, LOC103865547, LOC103865554, LOC103865589, LOC103865891, LOC103866111, LOC103866222, LOC103866271, LOC103866372, LOC103866488, LOC103866497, LOC103866681, LOC103866703, LOC103866714, LOC103866736, LOC103866746, LOC103866868, LOC103866876, LOC103866877,
LOC103866887, LOC103866942, LOC103866943, LOC103866975, LOC103867158, LOC103867235, LOC103867461, LOC103867492, LOC103867551, LOC103867662, LOC103867672, LOC103867673, LOC103867844, LOC103867923, LOC103867951, LOC103867973, LOC103868115, LOC103868147, LOC103868164, LOC103868345, LOC103868670, LOC103868708, LOC103868806, LOC103868816, LOC103868867,
LOC103868897, LOC103868914, LOC103869157, LOC103869328, LOC103869355, LOC103869423, LOC103869429, LOC103869488, LOC103869631, LOC103869633, LOC103870031, LOC103870111, LOC103870125, LOC103870237, LOC103870327, LOC103870348, LOC103870376, LOC103870430, LOC103870442, LOC103870491, LOC103870493, LOC103870641, LOC103870986, LOC103871177, LOC103871200,
LOC103871700, LOC103871880, LOC103871936, LOC103871958, LOC103872038, LOC103872054, LOC103872104, LOC103872126, LOC103872320, LOC103872378, LOC103872408, LOC103872599, LOC103872750, LOC103872798, LOC103872801, LOC103872873, LOC103873038, LOC103873080, LOC103873379, LOC103873380, LOC103873664, LOC103873919, LOC103874337, LOC103874410, LOC103874517,
LOC103874539, LOC103874540, LOC103874762, LOC103875074, LOC103875082, LOC103875085, LOC103875175, LOC103875241, LOC103875244, LOC103875414, MIR171D, MIR5654A, TRNAA-CGC, TRNAG-GCC, TRNAH-GUG, TRNAN-GUU, TRNAP-AGG, TRNAS-GCU, TRNAT-AGU, TRNAV-CAC
